L-ornithine biosynthesis I

Organism: Brachypodium distachyon
Source: BrachypodiumCyc table of 20230103 (computationally predicted pathway/genome database)

Identifier: GLUTORN-PWY
Pathway class: L-Ornithine Biosynthesis
Part of: L-arginine biosynthesis I (via L-ornithine)
Evidence in the reference record: experimental

Summary (from the reference record of this pathway):
The non-protein amino acid ornithine is an important precursor involved in the biosynthesis of several compounds including arginine and proline, and polyamines. In plants ornithine is believed to be synthesized from glutamate via acetylated intermediates [PMID 16122935]. Two alternative routes have been proposed, the liner pathway (depicted here), and the cyclic pathway (arginine biosynthesis II (acetyl cycle)). In the linear pathway, acetylornithine deacetylase (NAOD) is required for releasing ornithine from acetylornithine in the last step. NAOD activity has not been reported in plants however putative acetylornithine deacetlyase coding genes exist in plants [PMID 16122935].

Steps:
1. acetyl-CoA + L-glutamate => N-acetyl-L-glutamate + coenzyme A + H+ (EC 2.3.1.1; N-ACETYLTRANSFER-RXN)
   enzyme: N-acetylglutamate synthase, encoded by Bradi1g23185, Bradi1g66350, Bradi3g06020, Bradi4g42970
2. N-acetyl-L-glutamate + ATP => N-acetylglutamyl-phosphate + ADP (EC 2.7.2.8; ACETYLGLUTKIN-RXN)
   enzyme: acetylglutamate kinase, encoded by Bradi3g50660, Bradi5g17650
3. H+ + N-acetylglutamyl-phosphate + NADPH => N-acetyl-L-glutamate 5-semialdehyde + NADP+ + phosphate (EC 1.2.1.38; N-ACETYLGLUTPREDUCT-RXN)
   enzyme: N-acetylglutamylphosphate reductase, encoded by Bradi1g14590
4. L-glutamate + N-acetyl-L-glutamate 5-semialdehyde <=> N-acetyl-L-ornithine + 2-oxoglutarate (EC 2.6.1.11; ACETYLORNTRANSAM-RXN)
   enzyme: N-acetylornithine aminotransferase, encoded by Bradi2g38350
5. N-acetyl-L-ornithine + H2O => L-ornithine + acetate (EC 3.5.1.16; ACETYLORNDEACET-RXN)
   enzyme: acetylornithine deacetylase, encoded by Bradi3g52140

Genes (9): Bradi1g23185, Bradi1g66350, Bradi3g06020, Bradi4g42970, Bradi3g50660, Bradi5g17650, Bradi1g14590, Bradi2g38350, Bradi3g52140
